A KEGG organism pathway
Organism: Halopseudomonas maritima (Prokaryotes > Bacteria > other Gammaproteobacteria > Halopseudomonas)
Genes are placed on KEGG's reference pathway by orthology. The organism may not use every step.

## Reactions
* D-Glucose 1-phosphate => dTDP-glucose. dTTP + D-Glucose 1-phosphate <=> Diphosphate + dTDP-glucose (R02328, EC 2.7.7.24). Catalysed by glucose-1-phosphate thymidylyltransferase: rfbA (HV822_14595).
* dTDP-glucose => dTDP-4-oxo-6-deoxy-D-glucose. dTDP-glucose <=> dTDP-4-oxo-6-deoxy-D-glucose + H2O (R06513, EC 4.2.1.46). Catalysed by dTDP-glucose 4,6-dehydratase: rfbB (HV822_14600).

The pathway described above: Acarbose and validamycin biosynthesis - Halopseudomonas maritima
KEGG pathway harr00525
Class: Metabolism > Biosynthesis of other secondary metabolites
